EMBL GEMs Eubacterium ruminantium ATCC 17233: genome-scale metabolic model of Eubacterium ruminantium ATCC 17233
Built automatically with CarveMe from the RefSeq genome (Machado et al. 2018, PMID 30192979).

The model has 1110 reactions, 840 metabolites and 485 genes. Metabolites by compartment: cytosol 646, extracellular space 105, periplasm 89.
The model file names no subsystems; reactions are grouped by the subsystem or pathway that their identifiers have in BiGG, VMH, KEGG or MetaCyc, so a group may be only a fragment of its pathway.

Subsystems (reactions, genes):
- Cell Envelope Biosynthesis: 115, 39
- Exchange and demand reactions: 106, 0
- Glycerophospholipid metabolism: 99, 14
- Nucleotide Salvage Pathway: 78, 45
- Cofactor and Prosthetic Group Biosynthesis: 77, 61
- Alternate Carbon Metabolism: 68, 60
- Transport, Inner Membrane: 65, 18
- Transport: 38, 26
- Membrane Lipid Metabolism: 37, 8
- Transport, extracellular: 25, 11
- Purine and Pyrimidine Biosynthesis: 23, 24
- Tyrosine, Tryptophan, and Phenylalanine Metabolism: 23, 27
- Inorganic Ion Transport and Metabolism: 22, 12
- Arginine and proline metabolism: 19, 17
- Transport, Outer Membrane Porin: 19, 0
- Methionine Metabolism: 19, 12
- Glycolysis / Gluconeogenesis: 19, 25
- Valine, leucine, and isoleucine metabolism: 15, 11
- Reactions with no subsystem: 14, 13
- Folate Metabolism: 12, 8
- Cysteine Metabolism: 11, 9
- Threonine and Lysine Metabolism: 10, 8
- Histidine metabolism: 10, 11
- Pyruvate metabolism: 8, 12
- Citric Acid Cycle: 7, 10
- Alanine and Aspartate Metabolism: 7, 7
- Pentose phosphate pathway: 7, 6
- PHAs Metabolism: 6, 1
- Amino Acid Metabolism: 6, 7
- Glycine and Serine Metabolism: 6, 6
- Lipids: 5, 1
- Fatty Acid Metabolism: 5, 0
- Vitamins and Cofactor Biosynthesis: 5, 3
- Anaplerotic Reactions: 5, 4
- Amino acids and related molecules: 5, 4
- Transport, Outer Membrane: 4, 0
- Nucleotide Metabolism: 4, 3
- Methylglyoxal Metabolism: 4, 5
- Carbohydrates and related molecules: 4, 2
- Oxidative Phosphorylation: 4, 2
- Valine, leucine and isoleucine degradation: 4, 1
- Galactose metabolism: 4, 3
- Xylan Metabolism: 4, 3
- Fatty Acid Degradation: 3, 2
- Lysine biosynthesis: 3, 2
- Starch metabolism: 3, 2
- Butanoate metabolism: 3, 4
- Pyrimidine metabolism: 3, 3
- Folate biosynthesis: 3, 2
- Fatty acid activation: 3, 1
- Glutamate metabolism: 3, 5
- Glycine, serine, alanine, and threonine metabolism: 3, 2
- Central Metabolism: 3, 2
- Propanoate metabolism: 2, 2
- Nucleotides: 2, 1
- Murein Recycling: 2, 3
- Tryptophan metabolism: 2, 2
- Starch and sucrose metabolism: 2, 3
- Aromatic Compound degradation: 2, 0
- Riboflavin metabolism: 2, 2
- Polyprenyl Metabolism: 2, 1
- Fructose and mannose metabolism: 2, 2
- Glucan Metabolism: 2, 3
- Energy Metabolism: 2, 0
- Laminarine Metabolism: 2, 3
- Sulfur metabolism: 2, 0
- NAD Metabolism: 2, 2
- Biomass and maintenance functions: 2, 4
- Aromatic Compounds Degradation, B Ketoadipate pathway: 1, 0
- Benzoate degradation: 1, 1
- Aminosugars metabolism: 1, 0
- Murein Biosynthesis: 1, 1
- Thiamine metabolism: 1, 1
- IMP Biosynthesis: 1, 1
- Glycerolipid metabolism: 1, 2
- Phenylalanine, tyrosine and tryptophan biosynthesis: 1, 2
- beta-Alanine metabolism: 1, 0
- Cellulose Metabolism: 1, 1
- Purine metabolism: 1, 0
- Glycogen Metabolism: 1, 1
- Glutathione metabolism: 1, 2
- Photosynthesis: 1, 1
- Nicotinate and nicotinamide metabolism: 1, 1
- TCA cycle: 1, 1
- Respiration: 1, 1
- Nucleotides and nucleic acids: 1, 1
- Raffinose Metabolism: 1, 1
- Pentose and glucuronate interconversions: 1, 0
- Cofactor and Prosthetic Group Metabolism: 1, 1
- Aminosugar metabolism: 1, 2

Biomass reaction Biomass reaction: 0.000215957 10-Formyltetrahydrofolate + 0.497466 L-Alanine + 0.000215957 S-Adenosyl-L-methionine + 0.286451 L-Arginine + 0.233442 L-Asparagine + 0.233442 L-Aspartate + 52.4155 ATP + 0.00504062 Calcium + 0.00504062 Chloride + 0.000557809 Coenzyme A + 9.68419e-05 Co2+ + 0.129292 CTP + 0.000686609 Cu2+ + 0.0886878 L-Cysteine + 0.0253397 DATP + 0.0261638 DCTP + 0.0261638 DGTP + 0.0253397 DTTP + 0.000215957 Flavin adenine dinucleotide oxidized + 0.00650293 Fe2+ + 0.00756142 Fe3+ + 0.254849 L-Glutamine + 0.254849 L-Glutamate + 0.59329 Glycine + 0.208303 GTP + 47.0666 H2O + 0.0917461 L-Histidine + 0.281354 L-Isoleucine + 0.189029 Potassium + 0.436303 L-Leucine + 0.332324 L-Lysine + 0.148832 L-Methionine + 0.00840103 Magnesium + 0.000215957 5,10-Methylenetetrahydrofolate + 0.000669178 Mn2+ + 9.68419e-05 Menaquinol 8 + 0.00177318 Nicotinamide adenine dinucleotide + 0.000432883 Nicotinamide adenine dinucleotide phosphate + 0.179414 L-Phenylalanine + 0.214074 L-Proline + 0.000215957 Pyridoxal 5'-phosphate + 0.000215957 Riboflavin + 0.208977 L-Serine + 0.004201 Sulfate + 0.000215957 5,6,7,8-Tetrahydrofolate + 0.000215957 Thiamine diphosphate + 0.245675 L-Threonine + 0.0550478 L-Tryptophan + 0.133541 L-Tyrosine + 0.0968419 Undecaprenyl-diphospho-N-acetylmuramoyl-(N-acetylglucosamine)-L-ala-D-glu-meso-2,6-diaminopimeloyl-D-ala-D-ala + 0.139553 UTP + 0.409798 L-Valine + 0.000330231 Zinc => 52.2462 ADP + 52.2462 H+ + 52.242 Phosphate + 0.749462 Diphosphate